Organism: Tersicoccus phoenicis. Proteins placed by automatic annotation (unreviewed entries).

Sub-pathway: acetyl-CoA from acetate
Step 1 of 2: acetate kinase (EC 2.7.2.1). Genes: ackA (BKD30_12180, A0A1R1L803)
  acetate + ATP = acetyl phosphate + ADP [RHEA:11352]
Step 2 of 2: phosphate acetyltransferase (EC 2.3.1.8). Genes: BKD30_12175 (A0A1R1L858)
  acetyl-CoA + phosphate = acetyl phosphate + CoA [RHEA:19521]

Pathway: acetyl-CoA biosynthesis (metabolic intermediate biosynthesis) in Tersicoccus phoenicis.
